# Photosynthesis > photophosphorylation > chlororespiration > NADH dehydrogenase-like (NDH) complex > lumen subcomplex L > component PnsL5

Organism: Setaria italica
Source: MapMan bin assignment (PLAZA 5.0)

Genes assigned to this bin (1):
- Seita.3G115000

Identifier: 1.1.8.1.4.5
Parent bin: Photosynthesis > photophosphorylation > chlororespiration > NADH dehydrogenase-like (NDH) complex > lumen subcomplex L
